A KEGG organism pathway
Organism: Staphylococcus sp. AntiMn-1 (Prokaryotes > Bacteria > Bacilli > Staphylococcus)
Genes are placed on KEGG's reference pathway by orthology. The organism may not use every step.
Only part of this genome's gene assignments is listed here.

Reaction sequence 1
1. Sulfate <=> Adenylyl sulfate. ATP + Sulfate <=> Diphosphate + Adenylyl sulfate (R00529, EC 2.7.7.4). Catalysed by sulfate adenylyltransferase: AOB58_1719.
2. Adenylyl sulfate => 3'-Phosphoadenylyl sulfate. ATP + Adenylyl sulfate <=> ADP + 3'-Phosphoadenylyl sulfate (R00509, EC 2.7.1.25). Catalysed by adenylylsulfate kinase: AOB58_1718.
3. 3'-Phosphoadenylyl sulfate => Sulfite. Thioredoxin + 3'-Phosphoadenylyl sulfate <=> Thioredoxin disulfide + Sulfite + Adenosine 3',5'-bisphosphate (R02021, EC 1.8.4.8). Catalysed by phosphoadenosine phosphosulfate reductase: AOB58_1726.
4. Sulfite <=> Hydrogen sulfide. Hydrogen sulfide + 3 NADP+ + 3 H2O <=> Sulfite + 3 NADPH + 3 H+ (R00858, EC 1.8.1.2). Catalysed by sulfite reductase (NADPH) hemoprotein beta-component: AOB58_1724.

Reaction sequence 2
1. L-Serine => O-Acetyl-L-serine. L-Serine + Acetyl-CoA <=> O-Acetyl-L-serine + CoA (R00586, EC 2.3.1.30). Catalysed by serine O-acetyltransferase: AOB58_1476, AOB58_1509.
2. O-Acetyl-L-serine + Hydrogen sulfide => L-Cysteine. O-Acetyl-L-serine + Hydrogen sulfide <=> L-Cysteine + Acetate (R00897, EC 2.5.1.47). Catalysed by cysteine synthase: AOB58_1525.

Further reactions
- 3'-Phosphoadenylyl sulfate => Adenylyl sulfate. 3'-Phosphoadenylyl sulfate + H2O <=> Adenylyl sulfate + Orthophosphate (R00508, EC 3.1.3.7). Catalysed by bifunctional oligoribonuclease and PAP phosphatase NrnA: AOB58_245.
- O-Succinyl-L-homoserine + Hydrogen sulfide => Succinate + L-Homocysteine. O-Succinyl-L-homoserine + Hydrogen sulfide <=> L-Homocysteine + Succinate (R01288, EC 2.5.1.48). Catalysed by cystathionine gamma-synthase: AOB58_1730.
- L-Homocysteine => Hydrogen sulfide. L-Homocysteine + H2O <=> Hydrogen sulfide + Ammonia + 2-Oxobutanoate (R01283, EC 4.4.1.2). Catalysed by cystathionine gamma-lyase / homocysteine desulfhydrase: AOB58_2111.
- L-Homoserine => O-Succinyl-L-homoserine. Succinyl-CoA + L-Homoserine <=> CoA + O-Succinyl-L-homoserine (R01777, EC 2.3.1.46). Catalysed by homoserine O-acetyltransferase/O-succinyltransferase: AOB58_1809.

Name of this pathway: Sulfur metabolism - Staphylococcus sp. AntiMn-1
KEGG pathway stap00920
Class: Metabolism > Energy metabolism

Modules complete in this genome
- Cysteine biosynthesis, serine => cysteine (M00021)
- Assimilatory sulfate reduction, sulfate => H2S (M00176)
